XMP biosynthesis via de novo pathway in Naumovozyma dairenensis CBS 421

Class: Purine metabolism. Proteins placed by automatic annotation (unreviewed entries).

Sub-pathway: XMP from IMP
Step 1 of 1: IMP dehydrogenase (EC 1.1.1.205). Genes: NDAI0D04740 (NDAI_0D04740, G0WAH6)
  IMP + NAD(+) + H2O = XMP + NADH + H(+) [RHEA:11708]
